Organism: Saccharomyces cerevisiae S288C
Source: YeastCyc 27.5
This pathway was predicted computationally in this organism.

Reaction steps:
1. UDP-α-D-glucose + a [glycogenin] => an α-D-glucosyl-[glycogenin] + UDP + H+ (EC 2.4.1.186)
   enzyme: glycogenin glucosyltransferase, encoded by GLG1 (YKR058W), GLG2 (YJL137C)
2. UDP-α-D-glucose [cytosol] + an α-D-glucosyl-[glycogenin] [cytosol] => (1,4-α-D-glucosyl)n-glucosyl glucogenin + UDP + H+ [out] (EC 2.4.1.186)
   enzyme: glycogenin glucosyltransferase, encoded by GLG2 (YJL137C), GLG1 (YKR058W)
3. UDP-α-D-glucose + a glucosylated glycogenin => a glucosylated glycogenin + UDP (EC 2.4.1.11)
   enzyme: glycogen synthase, encoded by GSY2 (YLR258W), GSY1 (YFR015C)
   enzyme: UDP-glucose-starch glucosyltransferase, encoded by GSY2 (YLR258W), GSY1 (YFR015C)
4. a glucosylated glycogenin => a glycogen (EC 2.4.1.18)
   enzyme: 1,4-glucan-6-(1,4-glucano)-transferase, encoded by GLC3 (YEL011W)

Genes (5): GLG1, GLG2, GSY2, GSY1, GLC3

The pathway described above is: glycogen biosynthesis

Identifier: PWY-5067
Pathway class: Glycogen and Starch Biosynthesis
Evidence: computational

Summary:
General Background

Glycogen and starch, megadalton-sized glucose polymers, are the major reservoir of readily available energy and carbon compounds in most living organisms, ranging from the archaea, eubacteria and yeasts to the higher eukaryotes, including plants and animals. Only parasites seem to lack enzymes for the metabolism of these compounds [PMID 12175798].

The linkages between the glucose units in glycogen are comprised of approximately 90% α-1,4 linkages, with the remainder being α-1,6 branch glucosyl linkages. The average chain length is about 12 to 14 glucose units.

A key enzyme in the biosynthetic pathway is glycogen (or starch) synthase. Glycogen and starch synthases are classified in two large and distinct famillies: the mammalian and yeast enzymes utilize UDP-α-D-glucose as the glucosyl group donor (see glycogen biosynthesis), while bacterial and plant enzymes prefer ADP-α-D-glucose (see glycogen biosynthesis I (from ADP-D-Glucose) and starch biosynthesis). 

About This Pathway

In Saccharomyces cerevisiae, glycogen biosynthesis involves three processes: nucleation, elongation, and branching (also known as ramification) [PMID 11152943]. The formation of glycogen begins when either Glg1p or Glg2p uses UDP-glucose to self-glucosylate to produce a short alpha (1,4)-glucosyl chain covalently attached to one of their internal tyrosine residues [PMID 8900126]. After the self-glucosylation of Glg1p or Glg2p, glycogen synthase is able to extend the linear alpha (1,4)-glucosyl chains of glycogen by catalyzing the formation of alpha (1,4)-glucosidic bonds from UDP- glucose at the non-reducing ends [PMID 1908457]. Branches can be added into the glycogen molecule by Glc3p, which is the glycogen branching enzyme (EC:2.4.1.18) in S. cerevisiae [PMID 1634552]. No enzyme that releases the glycogen chain from Glg1p or Glg2p has been identified [PMID 11152943].

Thus far, none of the phenotypes seen in S. cerevisiae glycogen catabolism mutants correspond to the mammalian glycogen storage diseases associated with mutations in human genes involved in glycogen metabolism [PMID 11152943].
